Phosphatidylglycerol biosynthesis in Fontibacillus panacisegetis

Class: Phospholipid metabolism. Proteins placed by automatic annotation (unreviewed entries).

Sub-pathway: phosphatidylglycerol from CDP-diacylglycerol
Step 1 of 2: CDP-diacylglycerol--glycerol-3-phosphate 1-phosphatidyltransferase (EC 2.7.8.5). Genes: SAMN04488542_101352 (A0A1G7EVY2), FHR92_002529 (A0A7W3STN2)
  a CDP-1,2-diacyl-sn-glycerol + sn-glycerol 3-phosphate = a 1,2-diacyl-sn-glycero-3-phospho-(1'-sn-glycero-3'-phosphate) + CMP + H(+) [RHEA:12593]

Not placed at a step:
Other members. Genes: SAMN04488542_107112 (A0A1G7JCX3)
